MapMan bin: Nutrient uptake > nitrogen assimilation > nitrate uptake system > nitrate transceptor (NRT1.1)
Species: Setaria italica
Database: MapMan bin assignment (PLAZA 5.0)
Identifier: 25.1.2.1
Parent bin: Nutrient uptake > nitrogen assimilation > nitrate uptake system

Genes assigned to this bin (3):
- Seita.6G058300
- Seita.9G328000
- Seita.9G327900
